Pathway: Purine metabolism - Monopterus albus (swamp eel)
KEGG pathway malb00230
Organism: Monopterus albus (swamp eel) (Eukaryotes > Animals > Fishes > other Teleostei)
Genes are placed on KEGG's reference pathway by orthology. The organism may not use every step.
Class: Metabolism > Nucleotide metabolism

De novo purine biosynthesis, PRPP + glutamine => IMP (module M00048, complete in this genome)
1. 5-Phospho-alpha-D-ribose 1-diphosphate + L-Glutamine => 5-Phosphoribosylamine. 5-Phosphoribosylamine + Diphosphate + L-Glutamate <=> L-Glutamine + 5-Phospho-alpha-D-ribose 1-diphosphate + H2O (R01072, EC 2.4.2.14). Catalysed by amidophosphoribosyltransferase: ppat (109962067).
2. 5-Phosphoribosylamine => 5'-Phosphoribosylglycinamide. ATP + 5-Phosphoribosylamine + Glycine <=> ADP + Orthophosphate + 5'-Phosphoribosylglycinamide (R04144, EC 6.3.4.13). Catalysed by phosphoribosylamine--glycine ligase / phosphoribosylglycinamide formyltransferase / phosphoribosylformylglycinamidine cyclo-ligase: gart (109952606).
3. 5'-Phosphoribosylglycinamide => 5'-Phosphoribosyl-N-formylglycinamide. 10-Formyltetrahydrofolate + 5'-Phosphoribosylglycinamide <=> Tetrahydrofolate + 5'-Phosphoribosyl-N-formylglycinamide (R04325, EC 2.1.2.2). Catalysed by phosphoribosylamine--glycine ligase / phosphoribosylglycinamide formyltransferase / phosphoribosylformylglycinamidine cyclo-ligase: gart.
4. 5'-Phosphoribosyl-N-formylglycinamide => 2-(Formamido)-N1-(5'-phosphoribosyl)acetamidine. ATP + 5'-Phosphoribosyl-N-formylglycinamide + L-Glutamine + H2O <=> ADP + Orthophosphate + 2-(Formamido)-N1-(5'-phosphoribosyl)acetamidine + L-Glutamate (R04463, EC 6.3.5.3). Catalysed by phosphoribosylformylglycinamidine synthase: pfas (109974874).
5. 2-(Formamido)-N1-(5'-phosphoribosyl)acetamidine => Aminoimidazole ribotide. ATP + 2-(Formamido)-N1-(5'-phosphoribosyl)acetamidine <=> ADP + Orthophosphate + Aminoimidazole ribotide (R04208, EC 6.3.3.1). Catalysed by phosphoribosylamine--glycine ligase / phosphoribosylglycinamide formyltransferase / phosphoribosylformylglycinamidine cyclo-ligase: gart.
6. Aminoimidazole ribotide => 5-Carboxyamino-1-(5-phospho-D-ribosyl)imidazole. Reaction R07404. No gene is listed for this step.
7. 5-Carboxyamino-1-(5-phospho-D-ribosyl)imidazole <=> 1-(5-Phospho-D-ribosyl)-5-amino-4-imidazolecarboxylate. Reaction R07405. No gene is listed for this step.
- Alternative to steps 6-7: Aminoimidazole ribotide <=> 1-(5-Phospho-D-ribosyl)-5-amino-4-imidazolecarboxylate. 1-(5-Phospho-D-ribosyl)-5-amino-4-imidazolecarboxylate <=> Aminoimidazole ribotide + CO2 (R04209, EC 4.1.1.21). Catalysed by phosphoribosylaminoimidazole carboxylase / phosphoribosylaminoimidazole-succinocarboxamide synthase: paics (109962065).
8. 1-(5-Phospho-D-ribosyl)-5-amino-4-imidazolecarboxylate <=> 1-(5'-Phosphoribosyl)-5-amino-4-(N-succinocarboxamide)-imidazole. ATP + 1-(5-Phospho-D-ribosyl)-5-amino-4-imidazolecarboxylate + L-Aspartate <=> ADP + Orthophosphate + 1-(5'-Phosphoribosyl)-5-amino-4-(N-succinocarboxamide)-imidazole (R04591, EC 6.3.2.6). Catalysed by phosphoribosylaminoimidazole carboxylase / phosphoribosylaminoimidazole-succinocarboxamide synthase: paics.
9. 1-(5'-Phosphoribosyl)-5-amino-4-(N-succinocarboxamide)-imidazole <=> 1-(5'-Phosphoribosyl)-5-amino-4-imidazolecarboxamide. 1-(5'-Phosphoribosyl)-5-amino-4-(N-succinocarboxamide)-imidazole <=> Fumarate + 1-(5'-Phosphoribosyl)-5-amino-4-imidazolecarboxamide (R04559, EC 4.3.2.2). Catalysed by adenylosuccinate lyase: adsl (109972434).
10. 1-(5'-Phosphoribosyl)-5-amino-4-imidazolecarboxamide => 1-(5'-Phosphoribosyl)-5-formamido-4-imidazolecarboxamide. 10-Formyltetrahydrofolate + 1-(5'-Phosphoribosyl)-5-amino-4-imidazolecarboxamide <=> Tetrahydrofolate + 1-(5'-Phosphoribosyl)-5-formamido-4-imidazolecarboxamide (R04560, EC 2.1.2.3). Catalysed by phosphoribosylaminoimidazolecarboxamide formyltransferase / IMP cyclohydrolase: atic (109962935).
11. 1-(5'-Phosphoribosyl)-5-formamido-4-imidazolecarboxamide <=> IMP. IMP + H2O <=> 1-(5'-Phosphoribosyl)-5-formamido-4-imidazolecarboxamide (R01127, EC 3.5.4.10). Catalysed by phosphoribosylaminoimidazolecarboxamide formyltransferase / IMP cyclohydrolase: atic.

Adenine ribonucleotide biosynthesis, IMP => ADP,ATP (module M00049, complete in this genome)
1. IMP => N6-(1,2-Dicarboxyethyl)-AMP. GTP + IMP + L-Aspartate <=> GDP + Orthophosphate + N6-(1,2-Dicarboxyethyl)-AMP (R01135, EC 6.3.4.4). Catalysed by adenylosuccinate synthase: adss2 (109960394), adss2l (109960416), adss1 (109968341).
2. N6-(1,2-Dicarboxyethyl)-AMP => AMP. N6-(1,2-Dicarboxyethyl)-AMP <=> Fumarate + AMP (R01083, EC 4.3.2.2). Catalysed by adenylosuccinate lyase: adsl.
3. AMP <=> ADP. ATP + AMP <=> 2 ADP (R00127, EC 2.7.4.3). Catalysed by adenylate kinase: ak5 (109955371), ak8 (109957431), ak1 (109960585), ak4 (109961734), ak7a (109962394), ak7b (109969041), ak2 (109970746); adenylate kinase: ak6 (109959705); adenylate/nucleoside-diphosphate kinase: ak9 (109952684). Alternatively: Nucleoside triphosphate + AMP <=> NDP + ADP (R00333, EC 2.7.4.10). Catalysed by nucleoside-triphosphate--adenylate kinase: ak3 (109963435).
4. ADP <=> ATP. ATP + NDP <=> ADP + Nucleoside triphosphate (R00331, EC 2.7.4.6). Catalysed by nucleoside-diphosphate kinase: nme4 (109958877), nme3 (109958895), 109965170, nme7 (109965732), 109967545, nme6 (109970038); adenylate/nucleoside-diphosphate kinase: ak9.

Guanine ribonucleotide biosynthesis, IMP => GDP,GTP (module M00050, complete in this genome)
1. IMP => Xanthosine 5'-phosphate. IMP + NAD+ + H2O <=> Xanthosine 5'-phosphate + NADH + H+ (R01130, EC 1.1.1.205). Catalysed by IMP dehydrogenase: impdh1b (109959830), impdh1a (109967488), impdh2 (109973771).
2. Xanthosine 5'-phosphate => GMP. ATP + Xanthosine 5'-phosphate + Ammonia <=> AMP + Diphosphate + GMP (R01230, EC 6.3.5.2). Catalysed by GMP synthase (glutamine-hydrolysing): gmps (109960342). Alternatively: ATP + Xanthosine 5'-phosphate + L-Glutamine + H2O <=> AMP + Diphosphate + GMP + L-Glutamate (R01231, EC 6.3.5.2). Catalysed by GMP synthase (glutamine-hydrolysing): gmps.
3. GMP <=> GDP. ATP + GMP <=> ADP + GDP (R00332, EC 2.7.4.8). Catalysed by guanylate kinase: guk1b (109967409).
4. GDP <=> GTP. ATP + GDP <=> ADP + GTP (R00330, EC 2.7.4.6). Catalysed by nucleoside-diphosphate kinase: nme4, nme3, 109965170, nme7, 109967545, nme6; adenylate/nucleoside-diphosphate kinase: ak9.

Deoxyribonucleotide biosynthesis, ADP/GDP/CDP/UDP => dATP/dGTP/dCTP/dUTP (module M00053, complete in this genome)
1. ADP => dADP. dADP + Thioredoxin disulfide + H2O <=> Thioredoxin + ADP (R02017, EC 1.17.4.1). Catalysed by ribonucleoside-diphosphate reductase subunit M1: rrm1 (109974364); ribonucleoside-diphosphate reductase subunit M2: 109953831, rrm2b (109958595), rrm2 (109974456).
2. dADP <=> dATP. ATP + dADP <=> ADP + dATP (R01137, EC 2.7.4.6). Catalysed by nucleoside-diphosphate kinase: nme4, nme3, 109965170, nme7, 109967545, nme6; adenylate/nucleoside-diphosphate kinase: ak9.
3. New starting compound: GDP => dGDP. dGDP + Thioredoxin disulfide + H2O <=> GDP + Thioredoxin (R02019, EC 1.17.4.1). Catalysed by ribonucleoside-diphosphate reductase subunit M1: rrm1; ribonucleoside-diphosphate reductase subunit M2: 109953831, rrm2b, rrm2.
4. dGDP <=> dGTP. ATP + dGDP <=> ADP + dGTP (R01857, EC 2.7.4.6). Catalysed by nucleoside-diphosphate kinase: nme4, nme3, 109965170, nme7, 109967545, nme6; adenylate/nucleoside-diphosphate kinase: ak9.
5. New starting compound: CDP => dCDP. dCDP + Thioredoxin disulfide + H2O <=> Thioredoxin + CDP (R02024, EC 1.17.4.1). Catalysed by ribonucleoside-diphosphate reductase subunit M1: rrm1; ribonucleoside-diphosphate reductase subunit M2: 109953831, rrm2b, rrm2.
6. dCDP => dCTP. ATP + dCDP <=> ADP + dCTP (R02326, EC 2.7.4.6). Catalysed by nucleoside-diphosphate kinase: nme4, nme3, 109965170, nme7, 109967545, nme6; adenylate/nucleoside-diphosphate kinase: ak9.
7. New starting compound: UDP => dUDP. dUDP + Thioredoxin disulfide + H2O <=> Thioredoxin + UDP (R02018, EC 1.17.4.1). Catalysed by ribonucleoside-diphosphate reductase subunit M1: rrm1; ribonucleoside-diphosphate reductase subunit M2: 109953831, rrm2b, rrm2.
8. dUDP => dUTP. ATP + dUDP <=> ADP + dUTP (R02331, EC 2.7.4.6). Catalysed by nucleoside-diphosphate kinase: nme4, nme3, 109965170, nme7, 109967545, nme6; adenylate/nucleoside-diphosphate kinase: ak9.

Purine degradation, xanthine => urea (module M00546, partly present)
1. Xanthine => Urate. Reaction R02103 or R02107. No gene is listed for this step.
2. Urate => 5-Hydroxyisourate. Urate + Oxygen + H2O <=> 5-Hydroxyisourate + Hydrogen peroxide (R02106, EC 1.7.3.3). Catalysed by urate oxidase: uox (109958355).
3. 5-Hydroxyisourate => 5-Hydroxy-2-oxo-4-ureido-2,5-dihydro-1H-imidazole-5-carboxylate. 5-Hydroxyisourate + H2O <=> 5-Hydroxy-2-oxo-4-ureido-2,5-dihydro-1H-imidazole-5-carboxylate (R06601, EC 3.5.2.17). Catalysed by 5-hydroxyisourate hydrolase: 109956376, uraha (109963198).
4. 5-Hydroxy-2-oxo-4-ureido-2,5-dihydro-1H-imidazole-5-carboxylate => (S)-Allantoin. 5-Hydroxy-2-oxo-4-ureido-2,5-dihydro-1H-imidazole-5-carboxylate <=> (S)-Allantoin + CO2 (R06604, EC 4.1.1.97). Catalysed by 2-oxo-4-hydroxy-4-carboxy-5-ureidoimidazoline decarboxylase: urad (109960130).
5. (S)-Allantoin <=> Allantoate. (S)-Allantoin + H2O <=> Allantoate (R02425, EC 3.5.2.5). Catalysed by allantoinase: 109965710.
6. Allantoate <=> Urea. Allantoate + H2O <=> (S)-Ureidoglycolate + Urea (R02422, EC 3.5.3.4). Catalysed by allantoicase: allc (109974482).

Adenine ribonucleotide degradation, AMP => Urate (module M00958, partly present)
1. AMP => IMP. AMP + H2O <=> IMP + Ammonia (R00181, EC 3.5.4.6). Catalysed by AMP deaminase: ampd3b (109956363), ampd2a (109964474), ampd3a (109964955), ampd1 (109967184), ampd2b (109970504).
2. IMP => Inosine. IMP + H2O <=> Inosine + Orthophosphate (R01126, EC 3.1.3.5). Catalysed by 5'-nucleotidase: 109956373, nt5c2b (109957881), 109962310, 109963467, nt5c2a (109964336), 109968368, nt5m (109972855), nt5c1aa (109974599); 5'-nucleotidase: nt5e (109971316).
3. From the substrate of step 1: AMP => Adenosine. AMP + H2O <=> Adenosine + Orthophosphate (R00183, EC 3.1.3.5). Catalysed by 5'-nucleotidase: 109956373, nt5c2b, 109962310, 109963467, nt5c2a, 109968368, nt5m, nt5c1aa; 5'-nucleotidase: nt5e.
4. Adenosine => Inosine. Adenosine + H2O <=> Inosine + Ammonia (R01560, EC 3.5.4.4). Catalysed by adenosine deaminase: ada (109952547); purine-nucleoside/S-methyl-5'-thioadenosine phosphorylase / adenosine deaminase: lacc1 (109971939); adenosine deaminase CECR1: ada2a (109961861).
5. Inosine <=> Hypoxanthine. Inosine + Orthophosphate <=> Hypoxanthine + alpha-D-Ribose 1-phosphate (R01863, EC 2.4.2.1). Catalysed by purine-nucleoside phosphorylase: pnp5b (109951579), pnp6 (109952935), pnp4a (109966348), pnp5a (109971453); purine-nucleoside/S-methyl-5'-thioadenosine phosphorylase / adenosine deaminase: lacc1.
6. Hypoxanthine => Xanthine. Reaction R01768 or R01769. No gene is listed for this step.
7. Xanthine => Urate. Reaction R02103 or R02107. No gene is listed for this step.

Guanine ribonucleotide degradation, GMP => Urate (module M00959, partly present)
1. GMP => Guanosine. GMP + H2O <=> Guanosine + Orthophosphate (R01227, EC 3.1.3.5). Catalysed by 5'-nucleotidase: 109956373, nt5c2b, 109962310, 109963467, nt5c2a, 109968368, nt5m, nt5c1aa; 5'-nucleotidase: nt5e.
2. Guanosine <=> Guanine. Guanosine + Orthophosphate <=> Guanine + alpha-D-Ribose 1-phosphate (R02147, EC 2.4.2.1). Catalysed by purine-nucleoside phosphorylase: pnp5b, pnp6, pnp4a, pnp5a; purine-nucleoside/S-methyl-5'-thioadenosine phosphorylase / adenosine deaminase: lacc1.
3. Guanine => Xanthine. Guanine + H2O <=> Xanthine + Ammonia (R01676, EC 3.5.4.3). Catalysed by guanine deaminase: gda (109956936).
4. Xanthine => Urate. Reaction R02103 or R02107. No gene is listed for this step.

Further reactions
- D-Ribose 5-phosphate => 5-Phospho-alpha-D-ribose 1-diphosphate. ATP + D-Ribose 5-phosphate <=> AMP + 5-Phospho-alpha-D-ribose 1-diphosphate (R01049, EC 2.7.6.1). Catalysed by ribose-phosphate pyrophosphokinase: prps2 (109960553), prps1b (109968405).
- 1-(5'-Phosphoribosyl)-5-amino-4-imidazolecarboxamide <=> 5-Amino-4-imidazolecarboxyamide. 1-(5'-Phosphoribosyl)-5-amino-4-imidazolecarboxamide + Diphosphate <=> 5-Amino-4-imidazolecarboxyamide + 5-Phospho-alpha-D-ribose 1-diphosphate (R04378, EC 2.4.2.7). Catalysed by adenine phosphoribosyltransferase: aprt (109964332).
- Hypoxanthine => IMP. IMP + Diphosphate <=> Hypoxanthine + 5-Phospho-alpha-D-ribose 1-diphosphate (R01132, EC 2.4.2.8). Catalysed by hypoxanthine phosphoribosyltransferase: hprt1 (109957597), hprt1l (109968243).
- Adenine <=> Deoxyadenosine. Deoxyadenosine + Orthophosphate <=> Adenine + 2-Deoxy-D-ribose 1-phosphate (R02557, EC 2.4.2.1). Catalysed by purine-nucleoside phosphorylase: pnp5b, pnp6, pnp4a, pnp5a.
- Deoxyadenosine => dAMP. ATP + Deoxyadenosine <=> ADP + dAMP (R02089, EC 2.7.1.76). Catalysed by deoxycitidine/deoxyadenosine/deoxyguanosine kinase: dck (109969767).
- dAMP <=> dADP. ATP + dAMP <=> ADP + dADP (R01547, EC 2.7.4.3). Catalysed by adenylate kinase: ak5, ak8, ak1, ak4, ak7a, ak7b, ak2; adenylate kinase: ak6; adenylate/nucleoside-diphosphate kinase: ak9.
- dAMP <=> Deoxyadenosine. dAMP + H2O <=> Deoxyadenosine + Orthophosphate (R02088, EC 3.1.3.5, 3.1.3.89). Catalysed by 5'-nucleotidase: 109956373, nt5c2b, 109962310, 109963467, nt5c2a, 109968368, nt5m, nt5c1aa; 5'-deoxynucleotidase: hddc2 (109952220); 5'-nucleotidase: nt5e.
- Deoxyadenosine => Deoxyinosine. Deoxyadenosine + H2O <=> Deoxyinosine + Ammonia (R02556, EC 3.5.4.4). Catalysed by adenosine deaminase: ada; adenosine deaminase CECR1: ada2a.
- Deoxyinosine <=> Hypoxanthine. Deoxyinosine + Orthophosphate <=> Hypoxanthine + 2-Deoxy-D-ribose 1-phosphate (R02748, EC 2.4.2.1). Catalysed by purine-nucleoside phosphorylase: pnp5b, pnp6, pnp4a, pnp5a.
- AMP <=> Adenine. AMP + Diphosphate <=> Adenine + 5-Phospho-alpha-D-ribose 1-diphosphate (R00190, EC 2.4.2.7). Catalysed by adenine phosphoribosyltransferase: aprt.
- Adenosine <=> AMP. ATP + Adenosine <=> ADP + AMP (R00185, EC 2.7.1.20). Catalysed by adenosine kinase: 109961183, adkb (109963030).
- Adenosine <=> Adenine. Adenosine + Orthophosphate <=> Adenine + alpha-D-Ribose 1-phosphate (R01561, EC 2.4.2.1). Catalysed by purine-nucleoside phosphorylase: pnp5b, pnp6, pnp4a, pnp5a; purine-nucleoside/S-methyl-5'-thioadenosine phosphorylase / adenosine deaminase: lacc1.
- Xanthine => Xanthosine 5'-phosphate. Xanthosine 5'-phosphate + Diphosphate <=> Xanthine + 5-Phospho-alpha-D-ribose 1-diphosphate (R02142, EC 2.4.2.8). Catalysed by hypoxanthine phosphoribosyltransferase: hprt1, hprt1l.
- Xanthosine 5'-phosphate => Xanthosine. Xanthosine 5'-phosphate + H2O <=> Xanthosine + Orthophosphate (R02719, EC 3.1.3.5). Catalysed by 5'-nucleotidase: 109956373, nt5c2b, 109962310, 109963467, nt5c2a, 109968368, nt5m, nt5c1aa; 5'-nucleotidase: nt5e.
- Xanthosine <=> Xanthine. Xanthosine + Orthophosphate <=> Xanthine + alpha-D-Ribose 1-phosphate (R02297, EC 2.4.2.1). Catalysed by purine-nucleoside phosphorylase: pnp5b, pnp6, pnp4a, pnp5a.
- ADP => AMP. ADP + H2O <=> AMP + Orthophosphate (R00122, EC 3.6.1.5). Catalysed by apyrase: entpd3 (109958277), entpd1 (109962955).
- P1,P4-Bis(5'-adenosyl)tetraphosphate => ATP. P1,P4-Bis(5'-adenosyl)tetraphosphate + H2O <=> ATP + AMP (R00184, EC 3.6.1.17). Catalysed by bis(5'-nucleosidyl)-tetraphosphatase: nudt2 (109956140).
- ATP => ADP. ATP + H2O <=> ADP + Orthophosphate (R00086, EC 3.6.1.15, 3.6.1.5). Catalysed by apyrase: entpd3, entpd1; nucleoside-triphosphatase: ntpcr (109960831).
- ATP => AMP. ATP + H2O <=> AMP + Diphosphate (R00087, EC 3.6.1.9). Catalysed by ectonucleotide pyrophosphatase/phosphodiesterase family member 1/3: enpp1 (109962286), 109973202.
- ATP => 3',5'-Cyclic AMP. ATP <=> 3',5'-Cyclic AMP + Diphosphate (R00089, EC 4.6.1.1). Catalysed by adenylate cyclase 1: 109957656, adcy1a (109961254); adenylate cyclase 2: adcy2a (109958353), adcy2b (109971723); adenylate cyclase 3: 109952263, adcy3b (109973848); adenylate cyclase 5: adcy5 (109974016); adenylate cyclase 6: adcy6 (109966043), 109968886; adenylate cyclase 7: adcy7 (109955816); adenylate cyclase 8: adcy8 (109970259), 109971087; adenylate cyclase 9: 109972278, adcy9b (109972902).
- 3',5'-Cyclic AMP => AMP. 3',5'-Cyclic AMP + H2O <=> AMP (R00191, EC 3.1.4.17, 3.1.4.53). Catalysed by cAMP-specific phosphodiesterase 4: 109953235, pde4d (109956526), pde4ba (109961718), pde4a (109965964), pde4cb (109966858), pde4ca (109969279), 109970658; cGMP-inhibited 3',5'-cyclic phosphodiesterase B: pde3b (109963611); dual 3',5'-cyclic-AMP and -GMP phosphodiesterase 11: pde11a (109958098), pde11al (109967362); calcium/calmodulin-dependent 3',5'-cyclic nucleotide phosphodiesterase: pde1cb (109955394), pde1b (109967910), 109968803, pde1a (109973934); cGMP-dependent 3',5'-cyclic phosphodiesterase: pde2a (109970576); high affinity cAMP-specific 3',5'-cyclic phosphodiesterase 7: pde7b (109956324), pde7a (109960113); high affinity cAMP-specific and IBMX-insensitive 3',5'-cyclic phosphodiesterase 8: pde8b (109951784), pde8a (109963336); cAMP and cAMP-inhibited cGMP 3',5'-cyclic phosphodiesterase 10: pde10a (109960071); cGMP-inhibited 3',5'-cyclic phosphodiesterase A: 109960248, 109974260.
- GMP => IMP. IMP + Ammonia + NADP+ <=> GMP + NADPH + H+ (R01134, EC 1.7.1.7). Catalysed by GMP reductase: gmpr (109958697), gmpr2 (109974416).
- Guanine => GMP. GMP + Diphosphate <=> Guanine + 5-Phospho-alpha-D-ribose 1-diphosphate (R01229, EC 2.4.2.8). Catalysed by hypoxanthine phosphoribosyltransferase: hprt1, hprt1l.
- GDP => GMP. GDP + H2O <=> GMP + Orthophosphate (R00328, EC 3.6.1.5, 3.6.1.6). Catalysed by apyrase: entpd3, entpd1; ectonucleoside triphosphate diphosphohydrolase 5/6: entpd5a (109955156), entpd5b (109962192), entpd6 (109972990); soluble calcium-activated nucleotidase 1: cant1b (109957848), cant1a (109972252); ectonucleoside triphosphate diphosphohydrolase 4: entpd4 (109957004).
- dGTP => dGMP. dGTP + H2O <=> dGMP + Diphosphate (R01855, EC 3.6.1.-). Catalysed by XTP/dITP diphosphohydrolase: itpa (109962086).
- dGMP <=> Deoxyguanosine. dGMP + H2O <=> Deoxyguanosine + Orthophosphate (R01968, EC 3.1.3.5, 3.1.3.89). Catalysed by 5'-nucleotidase: 109956373, nt5c2b, 109962310, 109963467, nt5c2a, 109968368, nt5m, nt5c1aa; 5'-deoxynucleotidase: hddc2; 5'-nucleotidase: nt5e.
- Deoxyguanosine <=> dGMP. ATP + Deoxyguanosine <=> ADP + dGMP (R01967, EC 2.7.1.113). Catalysed by deoxycitidine/deoxyadenosine/deoxyguanosine kinase: dck; deoxyguanosine kinase: dguok (109961577).
- dGMP <=> dGDP. ATP + dGMP <=> ADP + dGDP (R02090, EC 2.7.4.8). Catalysed by guanylate kinase: guk1b.
- N6-Succino-2-amino-2'-deoxyadenylate => dZMP. N6-Succino-2-amino-2'-deoxyadenylate <=> dZMP + Fumarate (R12851, EC 4.3.2.2). Catalysed by adenylosuccinate lyase: adsl.
- dZMP => dZDP. dZMP + ATP <=> dZDP + ADP (R12852, EC 2.7.4.8). Catalysed by guanylate kinase: guk1b.
- dZDP => dZTP. dZDP + ATP <=> dZTP + ADP (R12853, EC 2.7.4.6). Catalysed by nucleoside-diphosphate kinase: nme4, nme3, 109965170, nme7, 109967545, nme6.
- Deoxyguanosine <=> Guanine. Deoxyguanosine + Orthophosphate <=> Guanine + 2-Deoxy-D-ribose 1-phosphate (R01969, EC 2.4.2.1). Catalysed by purine-nucleoside phosphorylase: pnp5b, pnp6, pnp4a, pnp5a.
- GTP => GDP. GTP + H2O <=> GDP + Orthophosphate (R00335, EC 3.6.1.5). Catalysed by apyrase: entpd3, entpd1.
- GTP => GMP. GTP + H2O <=> GMP + Diphosphate (R00426, EC 3.6.1.9). Catalysed by ectonucleotide pyrophosphatase/phosphodiesterase family member 1/3: enpp1, 109973202.
- Guanosine 3'-diphosphate 5'-triphosphate <=> Guanosine 3',5'-bis(diphosphate). Guanosine 3'-diphosphate 5'-triphosphate + H2O <=> Guanosine 3',5'-bis(diphosphate) + Orthophosphate (R03409, EC 3.6.1.11). Catalysed by exopolyphosphatase: prune1 (109970887).
- Guanosine 3',5'-bis(diphosphate) <=> GDP. Guanosine 3',5'-bis(diphosphate) + H2O <=> GDP + Diphosphate (R00336, EC 3.1.7.2). Catalysed by guanosine-3',5'-bis(diphosphate) 3'-pyrophosphohydrolase: hddc3 (109954527).
- GTP => 3',5'-Cyclic GMP. GTP <=> 3',5'-Cyclic GMP + Diphosphate (R00434, EC 4.6.1.1, 4.6.1.2). Catalysed by adenylate cyclase 1: 109957656, adcy1a; adenylate cyclase 2: adcy2a, adcy2b; adenylate cyclase 3: 109952263, adcy3b; adenylate cyclase 5: adcy5; adenylate cyclase 6: adcy6, 109968886; adenylate cyclase 7: adcy7; adenylate cyclase 8: adcy8, 109971087; adenylate cyclase 9: 109972278, adcy9b; guanylate cyclase soluble subunit alpha: gucy1a1 (109961420), gucy1a2 (109971610); guanylate cyclase soluble subunit beta: gucy1b2 (109951528), gucy1b1 (109961370); heat-stable enterotoxin receptor: gucy2ca (109952646); guanylate cyclase 2D/E: gucy2d (109959424); guanylate cyclase 2F: gucy2f (109960347), gc2 (109973865); atrial natriuretic peptide receptor 1: 109970109, npr1a (109972521); atrial natriuretic peptide receptor 2: npr2 (109968674), 109972946; guanylate cyclase 2G: gucy2g (109969571).
- 3',5'-Cyclic GMP => GMP. 3',5'-Cyclic GMP + H2O <=> GMP (R01234, EC 3.1.4.17, 3.1.4.35). Catalysed by rod cGMP-specific 3',5'-cyclic phosphodiesterase subunit alpha: pde6a (109956695); cGMP-inhibited 3',5'-cyclic phosphodiesterase B: pde3b; dual 3',5'-cyclic-AMP and -GMP phosphodiesterase 11: pde11a, pde11al; calcium/calmodulin-dependent 3',5'-cyclic nucleotide phosphodiesterase: pde1cb, pde1b, 109968803, pde1a; rod cGMP-specific 3',5'-cyclic phosphodiesterase subunit beta: pde6b (109963462); cone cGMP-specific 3',5'-cyclic phosphodiesterase subunit alpha': pde6c (109963020); retinal rod rhodopsin-sensitive cGMP 3',5'-cyclic phosphodiesterase subunit delta: pde6d (109972164); retinal rod rhodopsin-sensitive cGMP 3',5'-cyclic phosphodiesterase subunit gamma: pde6gb (109962727); retinal cone rhodopsin-sensitive cGMP 3',5'-cyclic phosphodiesterase subunit gamma: pde6hb (109974670); high affinity cGMP-specific 3',5'-cyclic phosphodiesterase 9: pde9ac (109960175), 109963779; cGMP-specific 3',5'-cyclic phosphodiesterase: pde5ab (109957195); cGMP-dependent 3',5'-cyclic phosphodiesterase: pde2a; cAMP and cAMP-inhibited cGMP 3',5'-cyclic phosphodiesterase 10: pde10a; cGMP-inhibited 3',5'-cyclic phosphodiesterase A: 109960248, 109974260.
- GTP => P1,P4-Bis(5'-guanosyl) tetraphosphate. P1,P4-Bis(5'-guanosyl) tetraphosphate + H2O <=> GTP + GMP (R01232, EC 3.6.1.17). Catalysed by bis(5'-nucleosidyl)-tetraphosphatase: nudt2.
- P1,P3-Bis(5'-adenosyl) triphosphate => ADP. P1,P3-Bis(5'-adenosyl) triphosphate + H2O <=> ADP + AMP (R00187, EC 3.6.1.29). Catalysed by ectonucleotide pyrophosphatase/phosphodiesterase family member 4: enpp4 (109955718).
- ITP => IDP. ITP + H2O <=> IDP + Orthophosphate (R00719, EC 3.6.1.5). Catalysed by apyrase: entpd3, entpd1.
- IDP <=> ITP. ATP + IDP <=> ADP + ITP (R00722, EC 2.7.4.6). Catalysed by nucleoside-diphosphate kinase: nme4, nme3, 109965170, nme7, 109967545, nme6; adenylate/nucleoside-diphosphate kinase: ak9.
- ITP => IMP. ITP + H2O <=> IMP + Diphosphate (R00720, EC 3.6.1.66). Catalysed by XTP/dITP diphosphohydrolase: itpa.
- IDP => IMP. IDP + H2O <=> IMP + Orthophosphate (R00961, EC 3.6.1.5, 3.6.1.6, 3.6.1.64). Catalysed by apyrase: entpd3, entpd1; ectonucleoside triphosphate diphosphohydrolase 5/6: entpd5a, entpd5b, entpd6; soluble calcium-activated nucleotidase 1: cant1b, cant1a; ectonucleoside triphosphate diphosphohydrolase 4: entpd4; U8 snoRNA-decapping enzyme: 109970390.
- ADP-ribose => D-Ribose 5-phosphate. ADP-ribose + H2O <=> AMP + D-Ribose 5-phosphate (R01054, EC 3.6.1.13, 3.6.1.53). Catalysed by manganese-dependent ADP-ribose/CDP-alcohol diphosphatase: adprm (109966666); ADP-ribose diphosphatase / 8-oxo-dGDP phosphatase / ADP-D-ribose pyrophosphorylase: nudt5 (109960917); ADP-ribose diphosphatase: nudt9 (109958896).
- alpha-D-Ribose 1-phosphate <=> D-Ribose 5-phosphate (R01057, EC 5.4.2.2, 5.4.2.7). Catalysed by phosphoglucomutase: pgm1 (109961742), 109970620; phosphoglucomutase / phosphopentomutase: pgm2 (109974151).
- P1,P4-Bis(5'-xanthosyl) tetraphosphate => XTP. P1,P4-Bis(5'-xanthosyl) tetraphosphate + H2O <=> XTP + Xanthosine 5'-phosphate (R02805, EC 3.6.1.17). Catalysed by bis(5'-nucleosidyl)-tetraphosphatase: nudt2.
- XTP => Xanthosine 5'-phosphate. XTP + H2O <=> Xanthosine 5'-phosphate + Diphosphate (R02720, EC 3.6.1.66). Catalysed by XTP/dITP diphosphohydrolase: itpa.
- dIDP <=> dITP. ATP + dIDP <=> ADP + dITP (R03530, EC 2.7.4.6). Catalysed by nucleoside-diphosphate kinase: nme4, nme3, 109965170, nme7, 109967545, nme6; adenylate/nucleoside-diphosphate kinase: ak9.
- dITP => 2'-Deoxyinosine 5'-phosphate. dITP + H2O <=> 2'-Deoxyinosine 5'-phosphate + Diphosphate (R03531, EC 3.6.1.66). Catalysed by XTP/dITP diphosphohydrolase: itpa.
- dIDP => 2'-Deoxyinosine 5'-phosphate. dIDP + H2O <=> 2'-Deoxyinosine 5'-phosphate + Orthophosphate (R10235, EC 3.6.1.64). Catalysed by U8 snoRNA-decapping enzyme: 109970390.
- Sulfate => Adenylyl sulfate. ATP + Sulfate <=> Diphosphate + Adenylyl sulfate (R00529, EC 2.7.7.4). Catalysed by 3'-phosphoadenosine 5'-phosphosulfate synthase: papss1 (109955556), 109962097.
- Adenylyl sulfate => 3'-Phosphoadenylyl sulfate. ATP + Adenylyl sulfate <=> ADP + 3'-Phosphoadenylyl sulfate (R00509, EC 2.7.1.25). Catalysed by 3'-phosphoadenosine 5'-phosphosulfate synthase: papss1, 109962097.

Modules complete in this genome
- De novo purine biosynthesis, PRPP + glutamine => IMP (M00048)
- Adenine ribonucleotide biosynthesis, IMP => ADP,ATP (M00049)
- Guanine ribonucleotide biosynthesis, IMP => GDP,GTP (M00050)
- Deoxyribonucleotide biosynthesis, ADP/GDP/CDP/UDP => dATP/dGTP/dCTP/dUTP (M00053)
- PRPP biosynthesis, ribose-5P => PRPP (M00005)
